Pentose phosphate pathway in Gillisia limnaea DSM 15749
Subsystem of EMBL GEMs Gillisia limnaea DSM 15749, a genome-scale metabolic model of Gillisia limnaea DSM 15749. It holds 10 reactions and 9 genes.
The model file names no subsystems; reactions are grouped by the subsystem or pathway that their identifiers have in BiGG, VMH, KEGG or MetaCyc, so a group may be only a fragment of its pathway.

reaction | equation | compartment | EC | gene rule | PMID
Beta-D-Glucose-6-phosphate NADP+ 1-oxoreductase | NADP+ + Beta D glucose 6 phosphate -> 6-phospho-D-glucono-1,5-lactone + H+ + NADPH | cytosol | 1.1.1.49 | - | -
6-phosphogluconolactonase | 6-phospho-D-glucono-1,5-lactone + H2O -> 6-Phospho-D-gluconate + H+ | cytosol | 3.1.1.31 | WP_006987148.1 | -
Phosphogluconate dehydrogenase | 6-Phospho-D-gluconate + NADP+ -> CO2 + NADPH + D-Ribulose 5-phosphate | cytosol | 1.1.1.44 | WP_006987465.1 | -
Ribulose 5-phosphate 3-epimerase | D-Ribulose 5-phosphate <-> D-Xylulose 5-phosphate | cytosol | 5.1.3.1 | WP_006988329.1 | -
Transketolase | Alpha-D-Ribose 5-phosphate + D-Xylulose 5-phosphate <-> Glyceraldehyde 3-phosphate + Sedoheptulose 7-phosphate | cytosol | 2.2.1.1 | WP_006989801.1 and WP_006989802.1 | -
Transaldolase | Glyceraldehyde 3-phosphate + Sedoheptulose 7-phosphate <-> D-Erythrose 4-phosphate + D-Fructose 6-phosphate | cytosol | 2.2.1.2 | WP_006990060.1 | -
Sedoheptulose 1,7-bisphosphate D-glyceraldehyde-3-phosphate-lyase | Sedoheptulose 1,7-bisphosphate <-> Dihydroxyacetone phosphate + D-Erythrose 4-phosphate | cytosol | 4.1.2.13 | WP_006988319.1 | -
Transketolase | D-Erythrose 4-phosphate + D-Xylulose 5-phosphate <-> D-Fructose 6-phosphate + Glyceraldehyde 3-phosphate | cytosol | 2.2.1.1 | WP_006989801.1 and WP_006989802.1 | -
Phosphofructokinase (s7p) | ATP + Sedoheptulose 7-phosphate -> ADP + H+ + Sedoheptulose 1,7-bisphosphate | cytosol | 2.7.1.11 | WP_006987660.1 | -
Ribose-5-phosphate isomerase | Alpha-D-Ribose 5-phosphate <-> D-Ribulose 5-phosphate | cytosol | 5.3.1.6 | WP_006989032.1 | -

Genes: WP_006988319.1, WP_006987465.1, WP_006987660.1, WP_006987148.1, WP_006988329.1, WP_006989032.1, WP_006990060.1, WP_006989801.1, WP_006989802.1